# Protein homeostasis > proteolysis > serine-type peptidase activities > S28-class serine carboxypeptidase

Organism: Allium sativum
Source: MapMan bin assignment (PLAZA 5.0)

Genes assigned to this bin (13):
- Asa2G04113
- Asa2G00206
- Asa6G06938
- Asa7G00536
- Asa5G01049
- Asa8G04711
- Asa6G06939
- Asa2G01348
- Asa0G00918
- Asa2G01351
- Asa0G03405
- Asa2G01357
- Asa5G04488

Identifier: 19.4.2.7
Parent bin: Protein homeostasis > proteolysis > serine-type peptidase activities
